Myo-inositol biosynthesis in Sus scrofa

Class: Polyol metabolism. Proteins placed by automatic annotation (unreviewed entries).

Sub-pathway: myo-inositol from D-glucose 6-phosphate
Step 1 of 2: inositol-3-phosphate synthase (EC 5.5.1.4). Genes: ISYNA1 (A0A287AXJ7)
  D-glucose 6-phosphate = 1D-myo-inositol 3-phosphate [RHEA:10716]
Step 2 of 2: inositol-phosphate phosphatase (EC 3.1.3.25). Genes: IMPA1 (A0A5G2QFA4)
  a myo-inositol phosphate + H2O = myo-inositol + phosphate [RHEA:24056]
Step 2 of 2: inositol-phosphate phosphatase (EC 3.1.3.25); D-galactose 1-phosphate phosphatase (EC 3.1.3.94). Genes: IMPA1 (A0A5G2Q9Z0)
  a myo-inositol phosphate + H2O = myo-inositol + phosphate [RHEA:24056]
  1D-myo-inositol 1-phosphate + H2O = myo-inositol + phosphate [RHEA:27670]
  1D-myo-inositol 4-phosphate + H2O = myo-inositol + phosphate [RHEA:30735]
  alpha-D-glucose 1-phosphate + H2O = D-glucose + phosphate [RHEA:19933]
  1D-myo-inositol 2-phosphate + H2O = myo-inositol + phosphate [RHEA:44152]
  1D-myo-inositol 6-phosphate + H2O = myo-inositol + phosphate [RHEA:44160]
  alpha-D-galactose 1-phosphate + H2O = D-galactose + phosphate [RHEA:29315]
  1D-myo-inositol 3-phosphate + H2O = myo-inositol + phosphate [RHEA:30739]
  1D-myo-inositol 5-phosphate + H2O = myo-inositol + phosphate [RHEA:44156]
  adenosine 2'-phosphate + H2O = adenosine + phosphate [RHEA:37343]
  glycerol 2-phosphate + H2O = glycerol + phosphate [RHEA:13105]
  scyllo-inositol 1-phosphate + H2O = scyllo-inositol + phosphate [RHEA:82131]
  beta-D-fructose 1-phosphate + H2O = D-fructose + phosphate [RHEA:35603]
  D-glucose 6-phosphate + H2O = D-glucose + phosphate [RHEA:16689]
Step 2 of 2: inositol-phosphate phosphatase (EC 3.1.3.25); D-galactose 1-phosphate phosphatase (EC 3.1.3.94). Genes: IMPA1 (A0A287AVN0)
  a myo-inositol phosphate + H2O = myo-inositol + phosphate [RHEA:24056]
  1D-myo-inositol 1-phosphate + H2O = myo-inositol + phosphate [RHEA:27670]
  1D-myo-inositol 2-phosphate + H2O = myo-inositol + phosphate [RHEA:44152]
  adenosine 2'-phosphate + H2O = adenosine + phosphate [RHEA:37343]
  alpha-D-glucose 1-phosphate + H2O = D-glucose + phosphate [RHEA:19933]
  alpha-D-galactose 1-phosphate + H2O = D-galactose + phosphate [RHEA:29315]
  1D-myo-inositol 6-phosphate + H2O = myo-inositol + phosphate [RHEA:44160]
  1D-myo-inositol 5-phosphate + H2O = myo-inositol + phosphate [RHEA:44156]
  glycerol 2-phosphate + H2O = glycerol + phosphate [RHEA:13105]
  1D-myo-inositol 4-phosphate + H2O = myo-inositol + phosphate [RHEA:30735]
  1D-myo-inositol 3-phosphate + H2O = myo-inositol + phosphate [RHEA:30739]
  D-glucose 6-phosphate + H2O = D-glucose + phosphate [RHEA:16689]
  beta-D-fructose 1-phosphate + H2O = D-fructose + phosphate [RHEA:35603]
  scyllo-inositol 1-phosphate + H2O = scyllo-inositol + phosphate [RHEA:82131]
Step 2 of 2: inositol-phosphate phosphatase (EC 3.1.3.25); D-galactose 1-phosphate phosphatase (EC 3.1.3.94). Genes: IMPA2 (I3LIH2)
  a myo-inositol phosphate + H2O = myo-inositol + phosphate [RHEA:24056]
  alpha-D-galactose 1-phosphate + H2O = D-galactose + phosphate [RHEA:29315]
  beta-D-fructose 1-phosphate + H2O = D-fructose + phosphate [RHEA:35603]
  scyllo-inositol 1-phosphate + H2O = scyllo-inositol + phosphate [RHEA:82131]
  D-glucose 6-phosphate + H2O = D-glucose + phosphate [RHEA:16689]
